AGORA2 Streptococcus gordonii str Challis substr CH1: Vitamin B12 metabolism
Organism: Streptococcus gordonii str Challis substr CH1
10 reactions and 1 gene.

reaction | equation | compartment | EC | gene rule | PMID
adenosylcobyric acid synthase (glutamine-hydrolysing) | Adenosyl cobyrinate diamide + 4 ATP + 4 L-glutamine + 4 H2O → adenosyl-cobyric acid + 4 ADP + 4 L-glutamate + 4 H+ + 4 phosphate | cytosol | 6.3.5.10 | 467705.9.871.peg | -
Cobinamide adenyltransferase | ATP + Cobinamide + H+ ⇌ Adenosyl cobinamide + triphosphate(5-) | cytosol | 2.5.1.17 | - | -
Adenosyl cobinamide kinase | Adenosyl cobinamide + ATP → Adenosyl cobinamide phosphate + ADP + H+ | cytosol | 2.7.1.156 | - | -
Adenosyl cobinamide phosphate guanyltransferase | Adenosyl cobinamide phosphate + GTP + H+ → Adenosine-GDP-cobinamide + Diphosphate | cytosol | 2.7.1.156 | - | -
Adenosylcobalamin 5-phosphate synthase | Adenosine-GDP-cobinamide + N1-(alpha-D-ribosyl)-5,6-dimethylbenzimidazole → Adenosylcobalamin + GMP + H+ | cytosol | 3.1.3.73 | - | -
protoporphyrinogen oxidase (anaerobic) | 3 Fumarate + Protoporphyrinogen IX → Protoporphyrin + 3 Succinate | cytosol | 1.3.3.4 | - | -
alpha-ribazole 5-phosphate phosphatase | N1-(5-Phospho-alpha-D-ribosyl)-5,6-dimethylbenzimidazole + H2O → phosphate + N1-(alpha-D-ribosyl)-5,6-dimethylbenzimidazole | cytosol | 3.1.3.- | - | -
uroporphyrinogen methyltransferase | 2 S-Adenosyl-L-methionine + Uroporphyrinogen III → 2 S-Adenosyl-L-homocysteine + dihydrosirohydrochlorin + H+ | cytosol | 2.1.1.107 | - | -
sirohydrochlorin dehydrogenase (NAD) | dihydrosirohydrochlorin + NAD+ → H+ + NADH + sirohydrochlorin | cytosol | 1.3.1.76, 2.1.1.107 | - | -
sirohydrochlorin ferrochelatase | Fe2+ + sirohydrochlorin → 3 H+ + Siroheme | cytosol | 2.1.1.107, 1.3.1.76, 4.99.1.4 | - | -